Organism: Trochodendron aralioides
Source: MapMan bin assignment (PLAZA 5.0)

Genes assigned to this bin (1):
- TAR636G1138

MapMan bin: Chromatin organisation > DNA methylation > RNA-directed DNA methylation (RdDM) pathway > RDR2-polymerase accessory protein (CLSY1/2)
Identifier: 12.5.1.10
Parent bin: Chromatin organisation > DNA methylation > RNA-directed DNA methylation (RdDM) pathway
